Pathway: Glutathione metabolism - Nematostella vectensis (starlet sea anemone)
KEGG pathway nve00480
Organism: Nematostella vectensis (starlet sea anemone) (Eukaryotes > Animals > other Eumetazoa > Cnidarians)
The steps and any description are KEGG's general ones. This genome's genes are matched to them by orthology.
Class: Metabolism > Metabolism of other amino acids

[Glutathione biosynthesis, glutamate => glutathione (module M00118, complete in this genome)]
(1) L-Glutamate => gamma-L-Glutamyl-L-cysteine. ATP + L-Glutamate + L-Cysteine <=> ADP + Orthophosphate + gamma-L-Glutamyl-L-cysteine (R00894, EC 6.3.2.2). Catalysed by glutamate---cysteine ligase catalytic subunit: 5518386; glutamate---cysteine ligase regulatory subunit: 5516281.
(2) gamma-L-Glutamyl-L-cysteine => Glutathione. ATP + gamma-L-Glutamyl-L-cysteine + Glycine <=> ADP + Orthophosphate + Glutathione (R00497, EC 6.3.2.3). Catalysed by glutathione synthase: 116609805, 5504198.

[Further reactions]
  5-Oxoproline => L-Glutamate. ATP + 5-Oxoproline + 2 H2O <=> ADP + Orthophosphate + L-Glutamate (R00251, EC 3.5.2.9). Catalysed by 5-oxoprolinase (ATP-hydrolysing): 116603342, 116603343.
  NADPH + Glutathione disulfide => NADP+ + Glutathione. 2 Glutathione + NADP+ <=> Glutathione disulfide + NADPH + H+ (R00115, EC 1.8.1.7). Catalysed by glutathione reductase (NADPH): 5515367.
  Glutathione => Glutathione disulfide. Hydrogen peroxide + 2 Glutathione <=> Glutathione disulfide + 2 H2O (R00274, EC 1.11.1.9). Catalysed by glutathione peroxidase: 116601605, 116619635, 5504930, 5521433.
  Glutathione => Cys-Gly + L-Glutamate. Glutathione + H2O <=> Cys-Gly + L-Glutamate (R00494, EC 3.4.19.13). Catalysed by gamma-glutamyltranspeptidase / glutathione hydrolase: 5509606; gamma-glutamyltranspeptidase / glutathione hydrolase / leukotriene-C4 hydrolase: 5495752, 5497574, 5501314, 5504532, 5509213, 5509328, 5510575, 5514431, 5516580, 5516581, 5520481.
  Cys-Gly => Glycine + L-Cysteine. Cys-Gly + H2O <=> L-Cysteine + Glycine (R00899, EC 3.4.11.1, 3.4.11.2). Catalysed by leucyl aminopeptidase: 5499848, 5508599; aminopeptidase N: 5519989; cytosol aminopeptidase: 5502639.
  Glutathione + L-Amino acid => (5-L-Glutamyl)-L-amino acid + Cys-Gly. Glutathione + L-Amino acid <=> Cys-Gly + (5-L-Glutamyl)-L-amino acid (R01262, EC 2.3.2.2). Catalysed by gamma-glutamyltranspeptidase / glutathione hydrolase: 5509606; gamma-glutamyltranspeptidase / glutathione hydrolase / leukotriene-C4 hydrolase: 5495752, 5497574, 5501314, 5504532, 5509213, 5509328, 5510575, 5514431, 5516580, 5516581, 5520481.
  Glutathione => Glutathione disulfide. Insulin + 2 Glutathione <=> Reduced insulin + Glutathione disulfide (R02824, EC 1.8.4.2). Catalysed by protein-disulfide reductase (glutathione): 5515850.
  Glutathione => Glutathione disulfide. Lipid hydroperoxide + 2 Glutathione <=> Lipid + Glutathione disulfide + 2 H2O (R03167, EC 1.11.1.12). Catalysed by phospholipid-hydroperoxide glutathione peroxidase: 116621178.
  RX + Glutathione => R-S-Glutathione. RX + Glutathione <=> Halide + R-S-Glutathione (R03522, EC 2.5.1.18). Catalysed by glutathione S-transferase: 116612402, 5500519, 5509538, 5510316, 5514435, 5514467, 5516721, 5519507, 5520609, 5520980, 5521712; prostaglandin-H2 D-isomerase / glutathione transferase: 5504994, 5504995, synthase, 5517140; glutathione S-transferase kappa 1: 5509034; glutathione S-transferase P: 5520338.
  R-S-Glutathione => R-S-Cysteinylglycine + L-Glutamate. R-S-Glutathione + H2O <=> R-S-Cysteinylglycine + L-Glutamate (R03916, EC 2.3.2.2). Catalysed by gamma-glutamyltranspeptidase / glutathione hydrolase: 5509606; gamma-glutamyltranspeptidase / glutathione hydrolase / leukotriene-C4 hydrolase: 5495752, 5497574, 5501314, 5504532, 5509213, 5509328, 5510575, 5514431, 5516580, 5516581, 5520481.
  R-S-Cysteinylglycine => S-Substituted L-cysteine + Glycine. R-S-Cysteinylglycine + H2O <=> S-Substituted L-cysteine + Glycine (R04951, EC 3.4.11.1, 3.4.11.2). Catalysed by leucyl aminopeptidase: 5499848, 5508599; aminopeptidase N: 5519989; cytosol aminopeptidase: 5502639.
  S-Substituted L-cysteine + Acetyl-CoA => S-Substituted N-acetyl-L-cysteine. Acetyl-CoA + S-Substituted L-cysteine <=> CoA + S-Substituted N-acetyl-L-cysteine (R04950, EC 2.3.1.80). Catalysed by N-acetyltransferase 8: 5507724, 5507725.
  Glutathione => Glutathione disulfide. Protein dithiol + Glutathione disulfide <=> Protein disulfide + 2 Glutathione (R03915, EC 1.8.4.2). Catalysed by protein-disulfide reductase (glutathione): 5515850.
  Glutathione <=> Cys-Gly + 5-Oxoproline (R11861, EC 4.3.2.7). Catalysed by glutathione-specific gamma-glutamylcyclotransferase: 5511983, 5521579.
  Glutathione => Glutathione disulfide. 2 Glutathione + ROOH <=> Glutathione disulfide + H2O + ROH (R12578, EC 1.11.1.27). Catalysed by peroxiredoxin 6: 5519318.
  Spermidine => Spermine. S-Adenosylmethioninamine + Spermidine <=> 5'-Methylthioadenosine + Spermine (R02869, EC 2.5.1.22). Catalysed by spermine synthase: 5516689.
  Tryparedoxin => Tryparedoxin disulfide. 2'-Deoxyribonucleoside diphosphate + Tryparedoxin disulfide + H2O <=> Ribonucleoside diphosphate + Tryparedoxin (R08363, EC 1.17.4.1). Catalysed by ribonucleoside-diphosphate reductase subunit M1: 5522088; ribonucleoside-diphosphate reductase subunit M2: 116619148, 5513934, 5513935.
  Trypanothione => Trypanothione disulfide. 2'-Deoxyribonucleoside diphosphate + Trypanothione disulfide + H2O <=> Ribonucleoside diphosphate + Trypanothione (R08364, EC 1.17.4.1). Catalysed by ribonucleoside-diphosphate reductase subunit M1: 5522088; ribonucleoside-diphosphate reductase subunit M2: 116619148, 5513934, 5513935.
  NADP+ => NADPH. Isocitrate + NADP+ <=> 2-Oxoglutarate + CO2 + NADPH + H+ (R00267, EC 1.1.1.42). Catalysed by isocitrate dehydrogenase: 5500127, 5513617, 5513984.
  NADP+ => NADPH. 6-Phospho-D-gluconate + NADP+ <=> D-Ribulose 5-phosphate + CO2 + NADPH + H+ (R01528, EC 1.1.1.44). Catalysed by 6-phosphogluconate dehydrogenase: 5499252, 5506713.
  NADP+ => NADPH. beta-D-Glucose 6-phosphate + NADP+ <=> D-Glucono-1,5-lactone 6-phosphate + NADPH + H+ (R02736, EC 1.1.1.363, 1.1.1.49). Catalysed by glucose-6-phosphate 1-dehydrogenase: 5501260, 5504880.
  L-Ornithine => Putrescine. L-Ornithine <=> Putrescine + CO2 (R00670, EC 4.1.1.17). Catalysed by ornithine decarboxylase: 5496810, 5516156.
  Putrescine => Spermidine. S-Adenosylmethioninamine + Putrescine <=> 5'-Methylthioadenosine + Spermidine (R01920, EC 2.5.1.16). Catalysed by spermidine synthase: 5495953, 5514241.
  Cadaverine => Aminopropylcadaverine. S-Adenosylmethioninamine + Cadaverine <=> 5'-Methylthioadenosine + Aminopropylcadaverine (R08359, EC 2.5.1.16). Catalysed by spermidine synthase: 5495953, 5514241.

[Other genes on the map]
  5510177: hematopoietic prostaglandin
  5517441: hematopoietic prostaglandin
  5519744: hematopoietic prostaglandin

[Modules complete in this genome]
  Glutathione biosynthesis, glutamate => glutathione (M00118)
